Purine biosynthesis in Pararhodospirillum photometricum DSM 122

Genome GCF_000284415.1 (Alphaproteobacteria); 16 of 20 orthologous groups present.

- PurF, Glutamine phosphoribosylpyrophosphate amidotransferase (COG0034; EC 2.4.2.14): RSPPHO_RS07565 (WP_014414682.1, 493 aa)
- PurN, Folate-dependent phosphoribosylglycinamide formyltransferase (COG0299; EC 2.1.2.2): RSPPHO_RS07835 (WP_041794745.1, 219 aa)
- PurU, Formyltetrahydrofolate hydrolase (COG0788; EC 3.5.1.10): RSPPHO_RS00705 (WP_014413363.1, 297 aa), RSPPHO_RS11645 (WP_014415435.1, 288 aa)
- PurL1, Phosphoribosylformylglycinamidine (FGAM) synthase, synthetase domain (COG0046; EC 6.3.5.3): RSPPHO_RS16325 (WP_041796026.1, 744 aa)
- PurL2, Phosphoribosylformylglycinamidine (FGAM) synthase, glutamine amidotransferase domain (COG0047; EC 6.3.5.3): RSPPHO_RS16330 (WP_041796028.1, 230 aa)
- PurS, Phosphoribosylformylglycinamidine (FGAM) synthase, PurS subunit (COG1828; EC 6.3.5.3): RSPPHO_RS16335 (WP_014416308.1, 79 aa)
- PurM, Phosphoribosylaminoimidazole (AIR) synthetase (COG0150; EC 6.3.3.1): RSPPHO_RS07830 (WP_014414731.1, 394 aa)
- PurK, Phosphoribosylaminoimidazole carboxylase (NCAIR synthetase) (COG0026; EC 6.3.4.18): RSPPHO_RS05420 (WP_041794443.1, 354 aa)
- PurE, Phosphoribosylcarboxyaminoimidazole (NCAIR) mutase (COG0041; EC 5.4.99.18): RSPPHO_RS05425 (WP_242390573.1, 171 aa)
- PurC, Phosphoribosylaminoimidazole-succinocarboxamide (SAICAR) synthase (COG0152; EC 6.3.2.6): RSPPHO_RS16340 (WP_041796030.1, 255 aa)
- PurB, Adenylosuccinate lyase (COG0015; EC 4.3.2.2): RSPPHO_RS17145 (WP_014416457.1, 437 aa)
- PurH, Phosphoribosylaminoimidazolecarboxamide formyltransferase (AICAR transformylase) (COG0138; EC 2.1.2.3): RSPPHO_RS05735 (WP_014414321.1, 526 aa)
- PurA, Adenylosuccinate synthase (COG0104; EC 6.3.4.4): RSPPHO_RS10030 (WP_014415133.1, 429 aa)
- GuaB, IMP dehydrogenase/GMP reductase (COG0516; EC 1.1.1.205): RSPPHO_RS05805 (WP_014414335.1, 486 aa)
- GuaA1, GMP synthase, glutamine amidotransferase domain (COG0518; EC 6.3.5.2): RSPPHO_RS02755 (WP_014413757.1, 521 aa), RSPPHO_RS08970 (WP_157879152.1, 240 aa), RSPPHO_RS14830 (WP_242390516.1, 414 aa)
- GuaA2, GMP synthase, PP-ATPase domain/subunit (COG0519; EC 6.3.5.2): RSPPHO_RS02755 (WP_014413757.1, 521 aa)
Not found in this genome: PurD (COG0151), PurT (COG0027), PurP (COG1759), PurO (COG3363)
